Triacylglycerol biosynthesis in Mycolicibacterium gilvum Spyr1

Class: Glycerolipid metabolism. Proteins placed by automatic annotation (unreviewed entries).

Member: diacylglycerol O-acyltransferase (EC 2.3.1.20). Genes: Mspyr1_18540 (E6TBB9), Mspyr1_19680 (E6TCX7), Mspyr1_19930 (E6TCZ9), Mspyr1_08590 (E6TDH6), Mspyr1_43950 (E6TE42), Mspyr1_34340 (E6TGD1), Mspyr1_14270 (E6TK12), Mspyr1_03150 (E6TKS9), Mspyr1_51300 (E6TNI0)
  an acyl-CoA + a 1,2-diacyl-sn-glycerol = a triacyl-sn-glycerol + CoA [RHEA:10868]
